# Flavonifractor plautii VE303-08

Carbohydrate-active enzymes of this genome, by CAZy family (locus or protein name [GenBank protein]).
Taxonomy ID: 292800
Lineage: cellular organisms; Bacteria; Bacillati; Bacillota; Clostridia; Eubacteriales; Oscillospiraceae; Flavonifractor
Glycoside Hydrolases (GH) in 17 proteins; GlycosylTransferases (GT) in 23 proteins; Carbohydrate Esterases (CE) in 5 proteins; Carbohydrate-Binding Modules (CBM) in 14 proteins

GH3
  K5I25_11745 (NagZ) [UOX48200.1]
GH4
  K5I25_09270 [UOX47730.1]
GH13
  K5I25_14450 [UOX44364.1]
GH23
  K5I25_19235 [UOX45251.1]
GH25
  K5I25_02620 [UOX46489.1]
GH31
  K5I25_02360 [UOX46441.1]
GH31+CBM35
  K5I25_02375 [UOX46444.1]
GH31+CBM35+CBM35+CBM61
  K5I25_02380 [UOX46445.1]
GH36
  K5I25_09265 [UOX47729.1]
GH65
  K5I25_02330 [UOX46435.1]
GH77
  K5I25_07435 (MalQ) [UOX47396.1]
GH84+CBM32
  K5I25_13510 [UOX44192.1]
GH125
  K5I25_02335 [UOX46436.1]
GH190
  K5I25_05200 [UOX46967.1]
GT1
  K5I25_09020 [UOX47690.1]
GT2
  K5I25_13475 [UOX44186.1]
  K5I25_14690 [UOX44410.1]
  K5I25_21455 [UOX45676.1]
  K5I25_20585 [UOX45509.1]
  K5I25_14445 [UOX44363.1]
  K5I25_08870 [UOX47660.1]
  K5I25_09980 [UOX47866.1]
GT4
  K5I25_10985 [UOX48055.1]
  K5I25_06045 (CsaB) [UOX47128.1]
  K5I25_06050 [UOX47129.1]
GT5
  K5I25_22255 (GlgA) [UOX45828.1]
GT26
  K5I25_00790 [UOX46150.1]
GT28
  K5I25_11020 [UOX48062.1]
  K5I25_00630 (MurG) [UOX46118.1]
GT35
  K5I25_22250 [UOX45827.1]
GT39
  K5I25_22210 [UOX45819.1]
GT51
  K5I25_08585 [UOX47610.1]
  K5I25_05960 [UOX47112.1]
GT119
  K5I25_00625 (FtsW) [UOX46117.1]
  K5I25_05475 [UOX47020.1]
  K5I25_15335 [UOX44528.1]
GT121
  K5I25_10980 [UOX48054.1]
CE4
  K5I25_17785 [UOX44986.1]
  K5I25_11395 [UOX48136.1]
CE7
  K5I25_01830 [UOX46341.1]
CE9
  K5I25_06070 (NagA) [UOX47133.1]
  K5I25_18575 (NagA) [UOX45127.1]
CBM12
  K5I25_19475 [UOX45296.1]
CBM32
  K5I25_09260 [UOX47728.1]
CBM40+GH33+CBM40+CBM40
  K5I25_01845 [UOX46344.1]
CBM48+GH13
  K5I25_22270 (GlgB) [UOX45830.1]
CBM50
  K5I25_21900 [UOX45759.1]
  K5I25_23070 [UOX45980.1]
  K5I25_19425 [UOX45287.1]
  K5I25_16670 [UOX44780.1]
CBM50+CBM50+GH18
  K5I25_04225 (fragment) [UOX46780.1]
CBM54
  K5I25_21165 [UOX45620.1]